Folate biosynthesis in Anoxybacillus flavithermus WK1

Genome GCF_000019045.1 (Bacilli); 7 of 9 orthologous groups present.

- FolE, GTP cyclohydrolase I (COG0302; EC 3.5.4.16): AFLV_RS05835 (WP_041638223.1, 187 aa)
  GTP + H2O = 7,8-dihydroneopterin 3'-triphosphate + formate + H(+)
- NIF3, GTP cyclohydrolase II (COG0327; EC 3.5.4.16): AFLV_RS04690 (WP_012574526.1, 372 aa)
  GTP + H2O = 7,8-dihydroneopterin 3'-triphosphate + formate + H(+)
- FolB, Dihydroneopterin aldolase (COG1539; EC 4.1.2.25): AFLV_RS00420 (WP_041637569.1, 120 aa)
  7,8-dihydroneopterin = 6-hydroxymethyl-7,8-dihydropterin + glycolaldehyde
- FolK, 7,8-dihydro-6-hydroxymethylpterin-pyrophosphokinase (COG0801; EC 2.7.6.3): AFLV_RS00425 (WP_012573832.1, 176 aa)
  6-hydroxymethyl-7,8-dihydropterin + ATP = (7,8-dihydropterin-6-yl)methyl diphosphate + AMP + H(+)
- FolP, Dihydropteroate synthase (COG0294; EC 2.5.1.15): AFLV_RS00415 (WP_041637567.1, 277 aa)
  (7,8-dihydropterin-6-yl)methyl diphosphate + 4-aminobenzoate = 7,8-dihydropteroate + diphosphate
- FolC, Folylpolyglutamate synthase/Dihydrofolate synthase (COG0285; EC 6.3.2.12;EC 6.3.2.17): AFLV_RS03485 (WP_012574302.1, 434 aa)
  7,8-dihydropteroate + L-glutamate + ATP = 7,8-dihydrofolate + ADP + phosphate + H(+); (6S)-5,6,7,8-tetrahydrofolyl-(gamma-L-Glu)(n) + L-glutamate + ATP = (6S)-5,6,7,8-tetrahydrofolyl-(gamma-L-Glu)(n+1) + ADP + phosphate + H(+)
- FolA, Dihydrofolate reductase (COG0262; EC 1.5.1.3): AFLV_RS07705 (WP_012575058.1, 162 aa)
  (6S)-5,6,7,8-tetrahydrofolate + NADP(+) = 7,8-dihydrofolate + NADPH + H(+)
Not found in this genome: FolE2 (COG1469), PhoA (COG1785)
